Organism: Physcomitrium patens
Source: MapMan bin assignment (MapMan store resource 542)

Transcription factor (1):
pp3c8_16720v3.1

Regulatory protein (4):
pp3c22_2200v3.1, pp3c19_21390v3.1, pp3c21_440v3.1, pp3c18_22010v3.1

Regulatory protein (1):
pp3c26_140v3.1

E3 ubiquitin protein ligase (3):
pp3c22_17440v3.1, pp3c23_15080v3.1, pp3c8_18050v3.1

MapMan bin: Plant reproduction > gametogenesis > male gametophyt
Identifier: 28.2.2
Parent bin: Plant reproduction > gametogenesis
Child terms with annotated genes: Plant reproduction > gametogenesis > male gametophyt > transcription factor (DUO1) (1); Plant reproduction > gametogenesis > male gametophyt > regulatory protein (DAZ) (4); Plant reproduction > gametogenesis > male gametophyt > regulatory protein (DUO3) (1); Plant reproduction > gametogenesis > male gametophyt > E3 ubiquitin protein ligase (APD) (3)
